Haemophilus influenzae biotype aegyptius HE24/F3037

Carbohydrate-active enzymes of this genome, by CAZy family (locus or protein name [GenBank protein]).
Taxonomy ID: 725
Lineage: cellular organisms; Bacteria; Pseudomonadati; Pseudomonadota; Gammaproteobacteria; Pasteurellales; Pasteurellaceae; Haemophilus; Haemophilus influenzae
Glycoside Hydrolases (GH) in 9 proteins; GlycosylTransferases (GT) in 28 proteins; Carbohydrate Esterases (CE) in 2 proteins; Carbohydrate-Binding Modules (CBM) in 2 proteins

GH3
  F1539_00030 (NagZ) [QEQ60905.1]
GH19
  F1539_01775 [QEQ61225.1]
GH23
  F1539_09315 [QEQ62528.1]
  F1539_08985 (MltC) [QEQ62467.1]
  F1539_05750 (MltF) [QEQ61912.1]
GH24
  F1539_04490 [QEQ61684.1]
GH102
  F1539_04370 (MltA) [QEQ61666.1]
GH108
  F1539_10060 [QEQ62665.1]
GHnc
  F1539_07315 (MltG) [QEQ62183.1]
GT2
  F1539_01550 [QEQ61184.1]
  F1539_08530 [QEQ62396.1]
  F1539_03865 [QEQ61580.1]
  F1539_03860 (fragment) [QEQ62703.1]
GT4
  F1539_07785 [QEQ62271.1]
  F1539_03875 [QEQ61582.1]
GT8
  F1539_05620 [QEQ62714.1]
GT9
  F1539_00635 (WaaF) [QEQ61016.1]
  F1539_07635 [QEQ62243.1]
  F1539_05605 [QEQ61886.1]
GT19
  F1539_00415 (LpxB) [QEQ60974.1]
GT25
  F1539_03870 [QEQ61581.1]
  F1539_07795 [QEQ62273.1]
  F1539_08950 [QEQ62460.1]
  F1539_09015 [QEQ62729.1]
GT28
  F1539_00755 (MurG) [QEQ61040.1]
GT30
  F1539_08525 [QEQ62395.1]
GT41
  F1539_02380 [QEQ61328.1]
GT42
  F1539_05100 [QEQ61796.1]
GT51
  F1539_04250 (MrcB) [QEQ61650.1]
  F1539_09325 (MtgA) [QEQ62530.1]
  F1539_07230 [QEQ62167.1]
GT52
  F1539_03880 [QEQ61583.1]
GT119
  F1539_00750 (FtsW) [QEQ61039.1]
  F1539_06225 (RodA) [QEQ61989.1]
GTnc
  F1539_02525 [QEQ61349.1]
GTnc+GT2
  F1539_03850 [QEQ61578.1]
CE9
  F1539_06860 (NagA) [QEQ62099.1]
CE11
  F1539_00785 (LpxC) [QEQ61046.1]
CBM50
  F1539_08225 (NlpD) [QEQ62351.1]
CBM50+CBM50
  F1539_06090 [QEQ61963.1]